Organism: Micromonas commoda
Source: MapMan bin assignment (PLAZA 5.0)

Subgroup 1 (1):
MCO07G657

Activating E1 heterodimer (2):
MCO09G781, MCO12G085

E2 enzyme (3):
MCO10G347, MCO05G062, MCO09G180

E3 ligase activities (1):
MCO09G684

MapMan bin: Protein homeostasis > ubiquitin-proteasome system > ubiquitin-fold protein conjugation > SUMO conjugation (sumoylation)
Identifier: 19.2.2.2
Parent bin: Protein homeostasis > ubiquitin-proteasome system > ubiquitin-fold protein conjugation
Child terms with annotated genes: Protein homeostasis > ubiquitin-proteasome system > ubiquitin-fold protein conjugation > SUMO conjugation (sumoylation) > ubiquitin-fold protein (SUMO) (1); Protein homeostasis > ubiquitin-proteasome system > ubiquitin-fold protein conjugation > SUMO conjugation (sumoylation) > SUMO activating E1 heterodimer (2); Protein homeostasis > ubiquitin-proteasome system > ubiquitin-fold protein conjugation > SUMO conjugation (sumoylation) > SUMO conjugation E2 enzyme (SCE1) (3); Protein homeostasis > ubiquitin-proteasome system > ubiquitin-fold protein conjugation > SUMO conjugation (sumoylation) > SUMO E3 ligase activities (1)
